GMP biosynthesis in Paramesorhizobium leguminum

Class: Purine metabolism. Proteins placed by automatic annotation (unreviewed entries).

Sub-pathway: GMP from XMP (L-Gln route)
Step 1 of 1: GMP synthase (glutamine-hydrolyzing) (EC 6.3.5.2). Genes: guaA (C7477_101136, A0A318T7C4)
  XMP + L-glutamine + ATP + H2O = GMP + L-glutamate + AMP + diphosphate + 2 H(+) [RHEA:11680]
